Tyrosine, Tryptophan, and Phenylalanine Metabolism in Acetitomaculum ruminis DSM 5522
Subsystem of EMBL GEMs Acetitomaculum ruminis DSM 5522, a genome-scale metabolic model of Acetitomaculum ruminis DSM 5522. It holds 20 reactions and 24 genes.
The model file names no subsystems; reactions are grouped by the subsystem or pathway that their identifiers have in BiGG, VMH, KEGG or MetaCyc, so a group may be only a fragment of its pathway.

1. 3-deoxy-D-arabino-heptulosonate 7-phosphate synthetase (DDPA), EC 2.5.1.54
   D-Erythrose 4-phosphate + H2O + Phosphoenolpyruvate => 2-Dehydro-3-deoxy-D-arabino-heptonate 7-phosphate + Phosphate  (cytosol)
   Genes: WP_092869971.1 or WP_092871657.1

2. 3-dehydroquinate synthase (DHQS), EC 4.2.3.4
   2-Dehydro-3-deoxy-D-arabino-heptonate 7-phosphate => 3-Dehydroquinate + Phosphate  (cytosol)
   Genes: WP_092869889.1

3. 3-dehydroquinate dehydratase, irreversible (DHQTi), EC 4.2.1.10
   3-Dehydroquinate => 3-Dehydroshikimate + H2O  (cytosol)
   Genes: WP_092871659.1

4. Shikimate dehydrogenase (SHK3Dr), EC 1.1.1.282
   3-Dehydroshikimate + H+ + NADPH <=> NADP+ + Shikimate  (cytosol)
   Genes: WP_092874135.1

5. Shikimate kinase (SHKK), EC 2.7.1.71
   ATP + Shikimate => ADP + H+ + Shikimate 5-phosphate  (cytosol)
   Genes: WP_092872331.1 or WP_092874138.1

6. 3-phosphoshikimate 1-carboxyvinyltransferase (PSCVT), EC 2.5.1.19
   Phosphoenolpyruvate + Shikimate 5-phosphate <=> 5-O-(1-Carboxyvinyl)-3-phosphoshikimate + Phosphate  (cytosol)
   Genes: WP_092869973.1

7. Chorismate synthase (CHORS), EC 4.2.3.5
   5-O-(1-Carboxyvinyl)-3-phosphoshikimate => Chorismate + Phosphate  (cytosol)
   Genes: WP_092870065.1

8. Anthranilate synthase (ANS), EC 4.1.3.27
   Chorismate + L-Glutamine => Anthranilate + L-Glutamate + H+ + Pyruvate  (cytosol)
   Genes: WP_092872552.1 or (WP_092872552.1 and WP_092872554.1)

9. Anthranilate phosphoribosyltransferase (ANPRT), EC 2.4.2.18
   Anthranilate + 5-Phospho-alpha-D-ribose 1-diphosphate => Diphosphate + N-(5-Phospho-D-ribosyl)anthranilate  (cytosol)
   Genes: WP_092872542.1 or WP_092872552.1

10. Phosphoribosylanthranilate isomerase (irreversible) (PRAIi), EC 5.3.1.24
   N-(5-Phospho-D-ribosyl)anthranilate => 1-(2-Carboxyphenylamino)-1-deoxy-D-ribulose 5-phosphate  (cytosol)
   Genes: WP_092872548.1

11. Indole-3-glycerol-phosphate synthase (IGPS), EC 4.1.1.48
   1-(2-Carboxyphenylamino)-1-deoxy-D-ribulose 5-phosphate + H+ => C'-(3-Indolyl)-glycerol 3-phosphate + CO2 + H2O  (cytosol)
   Genes: WP_092872550.1

12. Tryptophan synthase (indoleglycerol phosphate) (TRPS1), EC 4.2.1.20
   C'-(3-Indolyl)-glycerol 3-phosphate + L-Serine => Glyceraldehyde 3-phosphate + H2O + L-Tryptophan  (cytosol)
   Genes: WP_092872544.1 and WP_092872546.1

13. Tryptophan synthase (indoleglycerol phosphate) (TRPS3), EC 4.2.1.20
   C'-(3-Indolyl)-glycerol 3-phosphate => Glyceraldehyde 3-phosphate + Indole  (cytosol)
   Genes: WP_092872544.1

14. Tryptophan synthase (indole) (TRPS2), EC 4.2.1.20
   Indole + L-Serine => H2O + L-Tryptophan  (cytosol)
   Genes: WP_092872546.1

15. Phenylalanine transaminase (PHETA1), EC 2.6.1.9
   2-Oxoglutarate + L-Phenylalanine <=> L-Glutamate + Phenylpyruvate  (cytosol)
   Genes: WP_092869829.1 or WP_092871538.1 or WP_092871669.1 or WP_092874429.1 or WP_092874531.1

16. Tyrosine transaminase (TYRTA), EC 2.6.1.1, 2.6.1.5, 2.6.1.57
   2-Oxoglutarate + L-Tyrosine <=> 3-(4-Hydroxyphenyl)pyruvate + L-Glutamate  (cytosol)
   Genes: WP_092869829.1 or WP_092871538.1 or WP_092871669.1 or WP_092874429.1 or WP_092874531.1

17. Chorismate mutase (CHORM), EC 5.4.99.5
   Chorismate => Prephenate  (cytosol)
   Genes: WP_092869971.1 or WP_092870473.1 or WP_092871857.1

18. Prephenate dehydrogenase (PPND), EC 1.3.1.12
   NAD+ + Prephenate => 3-(4-Hydroxyphenyl)pyruvate + CO2 + NADH  (cytosol)
   Genes: WP_092869972.1

19. Prephenate dehydratase (PPNDH), EC 4.2.1.91
   H+ + Prephenate => CO2 + H2O + Phenylpyruvate  (cytosol)
   Genes: WP_092871857.1

20. Indole 3 pyruvate decarboxylase (INDPYRD), EC 4.1.1.74
   H+ + Indolepyruvate <=> CO2 + Indole 3 acetaldehyde  (cytosol)

Genes: WP_092872542.1, WP_092872552.1, WP_092872554.1, WP_092869971.1, WP_092870473.1, WP_092871857.1, WP_092870065.1, WP_092871657.1, WP_092869889.1, WP_092871659.1, WP_092872550.1, WP_092869829.1, WP_092871538.1, WP_092871669.1, WP_092874429.1, WP_092874531.1, WP_092869972.1, WP_092872548.1, WP_092869973.1, WP_092874135.1, WP_092872331.1, WP_092874138.1, WP_092872544.1, WP_092872546.1